MapMan bin: Amino acid metabolism > biosynthesis > aspartate family > aspartate-derived amino acids > lysine > diaminopimelate epimerase
Species: Salvia bowleyana
Database: MapMan bin assignment (PLAZA 5.0)
Identifier: 4.1.2.2.3.4
Parent bin: Amino acid metabolism > biosynthesis > aspartate family > aspartate-derived amino acids > lysine

Genes assigned to this bin (2):
- SalBow1G1981
- SalBow4G1685
